Pathway: Cationic antimicrobial peptide (CAMP) resistance - Dyadobacter chenhuakuii
KEGG pathway dyc01503
Organism: Dyadobacter chenhuakuii (Prokaryotes > Bacteria > Bacteroidota > Dyadobacter)
The steps and any description are KEGG's general ones. This genome's genes are matched to them by orthology.
Class: Human Diseases > Drug resistance: antimicrobial

Cationic antimicrobial peptides (CAMPs) play an important role in host defense against microbial infection and are key components of the innate immune response. These are found among all classes of life ranging from prokaryotes to humans. In addition to the natural peptides, thousands of synthetic variants have been produced. CAMPs weaken the integrity of the bacterial inner and outer membranes and subsequently kill bacterial cells. On the other hand, bacteria have developed a number of mechanisms against CAMPs. These resistance mechanisms include decreased affinity to CAMPs by substitution of anionic cell surface constituents with cationic molecules; biosynthesis and crosslinking of cell envelope components; external trapping mechanisms that bind or neutralize the CAMPs by direct secretion of proteins, or the release of CAMPs binding molecules from the host cell surface; membrane efflux pumps; and production of peptidases.

Interactions and regulation (reference wiring, genes placed by orthology):
- Key: -> activation, -| inhibition, => induced expression, =| repressed expression, --- binding, -+- dissociation, ..> indirect effect, -/- lost interaction, ... state change.
- NFI80_00890 [acrA] group (NFI80_00890 [acrA], NFI80_02005 [acrA], NFI80_03685 [acrA], NFI80_06390 [acrA], NFI80_07620 [acrA], NFI80_11625 [acrA], NFI80_13975 [acrA], NFI80_14640 [acrA], NFI80_16645 [acrA], NFI80_21435 [acrA], NFI80_24630 [acrA]) --- NFI80_00885 [acrB] group (NFI80_00885 [acrB], NFI80_02000 [acrB], NFI80_03690 [acrB], NFI80_06395 [acrB], NFI80_07625 [acrB], NFI80_11630 [acrB], NFI80_13980 [acrB], NFI80_14635 [acrB], NFI80_16640 [acrB], NFI80_21440 [acrB], NFI80_21690 [acrB], NFI80_24635 [acrB])
- the complex of NFI80_00890 [acrA] group + NFI80_00885 [acrB] group --- NFI80_00895 [tolC] group (NFI80_00895 [tolC], NFI80_06385 [tolC], NFI80_09445 [tolC], NFI80_10930 [tolC], NFI80_11635 [tolC], NFI80_12725 [tolC], NFI80_14630 [tolC], NFI80_16650 [tolC], NFI80_20330 [tolC], NFI80_21695 [tolC], NFI80_23120 [tolC], NFI80_24625 [tolC])
- lpxA -> KDO2-lipid A

Genes:
- NFI80_19700: N-acetylmuramoyl-L-alanine amidase [K01448; EC 3.5.1.28]
- NFI80_17900: Do family serine endopeptidase [K04771; EC 3.4.21.107]
- NFI80_00890: efflux RND transporter periplasmic adaptor subunit [K03585]
- NFI80_02005: efflux RND transporter periplasmic adaptor subunit [K03585]
- NFI80_03685: efflux RND transporter periplasmic adaptor subunit [K03585]
- NFI80_06390: efflux RND transporter periplasmic adaptor subunit [K03585]
- NFI80_07620: efflux RND transporter periplasmic adaptor subunit [K03585]
- NFI80_11625: efflux RND transporter periplasmic adaptor subunit [K03585]
- NFI80_13975: efflux RND transporter periplasmic adaptor subunit [K03585]
- NFI80_14640: efflux RND transporter periplasmic adaptor subunit [K03585]
- NFI80_16645: efflux RND transporter periplasmic adaptor subunit [K03585]
- NFI80_21435: efflux RND transporter periplasmic adaptor subunit [K03585]
- NFI80_24630: efflux RND transporter periplasmic adaptor subunit [K03585]
- NFI80_00885: multidrug efflux RND transporter permease subunit [K18138]
- NFI80_02000: efflux RND transporter permease subunit [K18138]
- NFI80_03690: efflux RND transporter permease subunit [K18138]
- NFI80_06395: efflux RND transporter permease subunit [K18138]
- NFI80_07625: efflux RND transporter permease subunit [K18138]
- NFI80_11630: efflux RND transporter permease subunit [K18138]
- NFI80_13980: efflux RND transporter permease subunit [K18138]
- NFI80_14635: efflux RND transporter permease subunit [K18138]
- NFI80_16640: efflux RND transporter permease subunit [K18138]
- NFI80_21440: efflux RND transporter permease subunit [K18138]
- NFI80_21690: efflux RND transporter permease subunit [K18138]
- NFI80_24635: efflux RND transporter permease subunit [K18138]
- NFI80_00895: TolC family protein [K12340]
- NFI80_06385: TolC family protein [K12340]
- NFI80_09445: TolC family protein [K12340]
- NFI80_10930: TolC family protein [K12340]
- NFI80_11635: TolC family protein [K12340]
- NFI80_12725: TolC family protein [K12340]
- NFI80_14630: TolC family protein [K12340]
- NFI80_16650: TolC family protein [K12340]
- NFI80_20330: TolC family protein [K12340]
- NFI80_21695: TolC family protein [K12340]
- NFI80_23120: TolC family protein [K12340]
- NFI80_24625: TolC family protein [K12340]
- lpxA (NFI80_22420): acyl-ACP--UDP-N-acetylglucosamine O-acyltransferase [K00677; EC 2.3.1.129]
